fwgem Scytosiphon promiscuus MALE: urate conversion to allantoin I
Organism: Scytosiphon promiscuus
3 reactions and 3 genes.

reaction | equation | compartment | EC | gene rule | PMID
URATE-OXIDASE-RXN: Urate:oxygen oxidoreductase | urate + dioxygen + H2O → (S)-5-hydroxyisourate + hydrogen peroxide | cytosol | - | S_promiscuus_M_contig42_13240_1 | -
3.5.2.17-RXN: 5-Hydroxyisourate amidohydrolase | (S)-5-hydroxyisourate + H2O → (S)-2-oxo-4-hydroxy-4-carboxy-5-ureidoimidazoline + H+ | cytosol | - | (S_promiscuus_M_contig1_538_1) or (S_promiscuus_M_contig14_2750_1) | -
RXN-6201: rxn04456 | H+ + (S)-2-oxo-4-hydroxy-4-carboxy-5-ureidoimidazoline → (S)-(+)-allantoin + CO2 | cytosol | - | (S_promiscuus_M_contig14_2750_1) or (S_promiscuus_M_contig1_538_1) | -

Genes: S_promiscuus_M_contig1_538_1, S_promiscuus_M_contig14_2750_1, S_promiscuus_M_contig42_13240_1